(R)-pantothenate biosynthesis in Drechslerella stenobrocha 248

Class: Cofactor biosynthesis. Proteins placed by automatic annotation (unreviewed entries).

Sub-pathway: (R)-pantothenate from (R)-pantoate and beta-alanine
Step 1 of 1: pantoate--beta-alanine ligase (AMP-forming) (EC 6.3.2.1). Genes: DRE_04343 (W7IBC3)
  (R)-pantoate + beta-alanine + ATP = (R)-pantothenate + AMP + diphosphate + H(+) [RHEA:10912]
